Solute transport > carrier-mediated transport > MFS superfamily > DHA-1 family
Lupinus albus, MapMan bin assignment (PLAZA 5.0)

Identifier: 24.2.2.2
Parent bin: Solute transport > carrier-mediated transport > MFS superfamily
Child terms with annotated genes: Solute transport > carrier-mediated transport > MFS superfamily > DHA-1 family > metal chelator transporter (ZIF/TOM) (9); Solute transport > carrier-mediated transport > MFS superfamily > DHA-1 family > metal chelator transporter (TCR) (5); Solute transport > carrier-mediated transport > MFS superfamily > DHA-1 family > phosphate transporter (PHT5) (6)

Solute transport > carrier-mediated transport > MFS superfamily > DHA-1 family > metal chelator transporter (ZIF/TOM) (9):
Lalb_Chr19g0132751, Lalb_Chr19g0132781, Lalb_Chr19g0132801, Lalb_Chr19g0132721, Lalb_Chr19g0132771, Lalb_Chr03g0032531, Lalb_Chr18g0048211, Lalb_Chr19g0132811, Lalb_Chr01g0007561

Solute transport > carrier-mediated transport > MFS superfamily > DHA-1 family > metal chelator transporter (TCR) (5):
- Lalb_Chr06g0163751
- Lalb_Chr06g0170201
- Lalb_Chr21g0306981
- Lalb_Chr21g0306991
- Lalb_Chr23g0265961

Solute transport > carrier-mediated transport > MFS superfamily > DHA-1 family > phosphate transporter (PHT5) (6):
- Lalb_Chr01g0009511
- Lalb_Chr03g0035021
- Lalb_Chr03g0035031
- Lalb_Chr06g0161381
- Lalb_Chr19g0127101
- Lalb_Chr19g0130461
